Porphyrin metabolism - Nitrobacter winogradskyi
KEGG pathway nwi00860
Organism: Nitrobacter winogradskyi (Prokaryotes > Bacteria > Alphaproteobacteria > Nitrobacter)
Derived from the reference map by orthology, which does not show that the pathway is active here.
Class: Metabolism > Metabolism of cofactors and vitamins

Porphyrins are a group of chemical compounds with the backbone ring structure consisting of four linked pyrrole units. Metal complexes of porphyrins, as well as those of corrinoids with the one-carbon shorter ring structure, play important biological roles. They include iron-containing heme, magnesium-containing chlorophyll, nickel-containing coenzyme F430 and cobalt-containing cobamide (such as vitamin B12 coenzyme) as shown in this map.

Heme biosynthesis, plants and bacteria, glutamate => heme (module M00121, partly present):
1. L-Glutamate => L-Glutamyl-tRNA(Glu). tRNA(Glu) + L-Glutamate + ATP <=> L-Glutamyl-tRNA(Glu) + Diphosphate + AMP (R05578, EC 6.1.1.17). Catalysed by glutamyl-tRNA synthetase: Nwi_1844.
2. L-Glutamyl-tRNA(Glu) => (S)-4-Amino-5-oxopentanoate. Reaction R04109. No gene is listed for this step.
3. (S)-4-Amino-5-oxopentanoate => 5-Aminolevulinate. 5-Aminolevulinate <=> (S)-4-Amino-5-oxopentanoate (R02272, EC 5.4.3.8). Catalysed by glutamate-1-semialdehyde 2,1-aminomutase: Nwi_0698, Nwi_2388.
4. 5-Aminolevulinate => Porphobilinogen. 2 5-Aminolevulinate <=> Porphobilinogen + 2 H2O (R00036, EC 4.2.1.24). Catalysed by porphobilinogen synthase: Nwi_1909.
5. Porphobilinogen => Hydroxymethylbilane. 4 Porphobilinogen + H2O <=> Hydroxymethylbilane + 4 Ammonia (R00084, EC 2.5.1.61). Catalysed by hydroxymethylbilane synthase: Nwi_0471.
6. Hydroxymethylbilane => Uroporphyrinogen III. Hydroxymethylbilane <=> Uroporphyrinogen III + H2O (R03165, EC 4.2.1.75). Catalysed by uroporphyrinogen-III synthase: Nwi_0472.
7. Uroporphyrinogen III => Coproporphyrinogen III. Uroporphyrinogen III <=> Coproporphyrinogen III + 4 CO2 (R03197, EC 4.1.1.37). Catalysed by uroporphyrinogen decarboxylase: Nwi_0977.
8. Coproporphyrinogen III => Protoporphyrinogen IX. Coproporphyrinogen III + Oxygen <=> Protoporphyrinogen IX + 2 CO2 + 2 H2O (R03220, EC 1.3.3.3). Catalysed by coproporphyrinogen III oxidase: Nwi_2621.
9. Protoporphyrinogen IX => Protoporphyrin. Protoporphyrinogen IX + 3 Acceptor <=> Protoporphyrin + 3 Reduced acceptor (R12605, EC 1.3.99.-). Catalysed by protoporphyrinogen IX oxidase: Nwi_0101, Nwi_2312.
10. Protoporphyrin => Heme. Protoporphyrin + Fe2+ <=> Heme + 2 H+ (R00310, EC 4.98.1.1). Catalysed by protoporphyrin/coproporphyrin ferrochelatase: Nwi_0928.

Siroheme biosynthesis, glutamyl-tRNA => siroheme (module M00846, partly present):
1. L-Glutamyl-tRNA(Glu) => (S)-4-Amino-5-oxopentanoate. Reaction R04109. No gene is listed for this step.
2. (S)-4-Amino-5-oxopentanoate => 5-Aminolevulinate. Reaction R02272 (Nwi_0698, Nwi_2388), as in step 3 of module M00121.
3. 5-Aminolevulinate => Porphobilinogen. Reaction R00036 (Nwi_1909), as in step 4 of module M00121.
4. Porphobilinogen => Hydroxymethylbilane. Reaction R00084 (Nwi_0471), as in step 5 of module M00121.
5. Hydroxymethylbilane => Uroporphyrinogen III. Reaction R03165 (Nwi_0472), as in step 6 of module M00121.
6. Uroporphyrinogen III => Precorrin 2. 2 S-Adenosyl-L-methionine + Uroporphyrinogen III <=> 2 S-Adenosyl-L-homocysteine + Precorrin 2 (R03194, EC 2.1.1.107). Catalysed by uroporphyrin-III C-methyltransferase / precorrin-2 dehydrogenase / sirohydrochlorin ferrochelatase: Nwi_2762.
7. Precorrin 2 => Sirohydrochlorin. Precorrin 2 + NAD+ <=> Sirohydrochlorin + NADH + H+ (R03947, EC 1.3.1.76). Catalysed by uroporphyrin-III C-methyltransferase / precorrin-2 dehydrogenase / sirohydrochlorin ferrochelatase: Nwi_2762.
8. Sirohydrochlorin => Siroheme. Siroheme + 2 H+ <=> Fe2+ + Sirohydrochlorin (R02864, EC 4.99.1.4). Catalysed by uroporphyrin-III C-methyltransferase / precorrin-2 dehydrogenase / sirohydrochlorin ferrochelatase: Nwi_2762.

Further reactions:
- Hydrogenobyrinate a,c diamide => Cob(II)yrinate a,c diamide. Hydrogenobyrinate a,c diamide + Cobalt ion + ATP + H2O <=> Cob(II)yrinate a,c diamide + Orthophosphate + ADP + H+ (R05227, EC 6.6.1.2). Catalysed by cobaltochelatase CobS: Nwi_0403; cobaltochelatase CobT: Nwi_0404.
- Cob(II)yrinate a,c diamide => Adenosyl cobyrinate a,c diamide. 2 ATP + 2 Cob(II)yrinate a,c diamide + [Reduced NADPH---hemoprotein reductase] <=> 2 Triphosphate + 2 Adenosyl cobyrinate a,c diamide + [Oxidized NADPH---hemoprotein reductase] (R12184, EC 2.5.1.17). Catalysed by cob(I)alamin adenosyltransferase: Nwi_0752.
- Coproporphyrin III => Fe-coproporphyrin III. Fe-coproporphyrin III + 2 H+ <=> Coproporphyrin III + Fe2+ (R11329, EC 4.99.1.9). Catalysed by protoporphyrin/coproporphyrin ferrochelatase: Nwi_0928.
- Glycine => 5-Aminolevulinate. Succinyl-CoA + Glycine <=> 5-Aminolevulinate + CoA + CO2 (R00830, EC 2.3.1.37). Catalysed by 5-aminolevulinate synthase: Nwi_0242.
- Cob(I)yrinate a,c diamide => Adenosyl cobyrinate a,c diamide. Cob(I)yrinate a,c diamide + ATP <=> Adenosyl cobyrinate a,c diamide + Triphosphate (R05220, EC 2.5.1.17). Catalysed by cob(I)alamin adenosyltransferase: Nwi_0752.
- Uroporphyrinogen I => Coproporphyrinogen I. Uroporphyrinogen I <=> Coproporphyrinogen I + 4 CO2 (R04972, EC 4.1.1.37). Catalysed by uroporphyrinogen decarboxylase: Nwi_0977.
- Fe2+ => Fe3+. Oxygen + 4 Fe2+ + 4 H+ <=> 4 Fe3+ + 2 H2O (R00078, EC 1.16.3.1). Catalysed by bacterioferritin: Nwi_2475.
- Heme => Heme O. Heme + H2O + trans,trans-Farnesyl diphosphate <=> Heme O + Diphosphate (R07411, EC 2.5.1.141). Catalysed by heme o synthase: Nwi_0225, Nwi_0763.
- Heme O => Heme A. Heme O + H2O + 2 Acceptor <=> Heme A + 2 Reduced acceptor (R07412, EC 1.17.99.9). Catalysed by heme a synthase: Nwi_1418.
- Heme => Biliverdin-IX-delta + Fe2+. Heme + 3 Reduced acceptor + 3 Oxygen <=> Biliverdin-IX-delta + CO + Fe2+ + 3 Acceptor + 3 H2O (R11816, EC 1.14.99.58). Catalysed by heme oxygenase (biliverdin-IX-beta and delta-forming): Nwi_0349.
- Heme => Biliverdin-IX-beta + Fe2+. Heme + 3 Reduced acceptor + 3 Oxygen <=> Biliverdin-IX-beta + CO + Fe2+ + 3 Acceptor + 3 H2O (R11817, EC 1.14.99.58). Catalysed by heme oxygenase (biliverdin-IX-beta and delta-forming): Nwi_0349.
- Cob(I)alamin => Cobamide coenzyme. ATP + Cob(I)alamin <=> Triphosphate + Cobamide coenzyme (R01492, EC 2.5.1.17). Catalysed by cob(I)alamin adenosyltransferase: Nwi_0752.
- Cobinamide => Adenosyl cobinamide. ATP + Cobinamide <=> Triphosphate + Adenosyl cobinamide (R07268, EC 2.5.1.17). Catalysed by cob(I)alamin adenosyltransferase: Nwi_0752.

Compounds on the reference map, across all species:
L-Glutamate; Heme; Glycine; L-Threonine; Cobamide coenzyme; 5-Aminolevulinate; Bilirubin; Biliverdin; Cytochrome c; Cob(II)alamin; Siroheme; Cob(I)alamin; Porphobilinogen; Aquacob(III)alamin; Hydroxymethylbilane; Uroporphyrinogen III; Protoporphyrinogen IX; Hemoglobin; Chlorophyllide; Protoporphyrin; Precorrin 2; Uroporphyrin III; 4,5-Dioxopentanoate; Cyanocobalamin; Protochlorophyllide; L-Glutamyl-tRNA(Glu); Transferrin[Fe(II)]2; Dimethylbenzimidazole; Transferrin[Fe(III)]2; (R)-1-Aminopropan-2-ol; Coproporphyrinogen III; Aminoimidazole ribotide; Magnesium protoporphyrin; (S)-4-Amino-5-oxopentanoate; D-1-Aminopropan-2-ol O-phosphate; Magnesium protoporphyrin monomethyl ester; N1-(5-Phospho-alpha-D-ribosyl)-5,6-dimethylbenzimidazole; Chlorophyll a; Chlorophyll b; Uroporphyrinogen I; Uroporphyrin I; Coproporphyrinogen I; Coproporphyrin I; Coproporphyrin III; Precorrin 3A; Cobyrinate; Cobinamide; alpha-Ribazole; Coenzyme F430; Sirohydrochlorin; Apoferritin; Apotransferrin; Oxyhemoglobin; Myoglobin; Cytochrome a; Catalase; Peroxidase; (3Z)-Phycocyanobilin; Bilirubin beta-diglucuronide; L-Urobilinogen; I-Urobilinogen; D-Urobilinogen; L-Urobilin; Urobilin; D-Urobilin; Pheophytin a; Bacteriopheophytin; (3Z)-Phycoerythrobilin; (3Z)-Phytochromobilin; Precorrin 6Y; Precorrin 6X; Hydrogenobyrinate; Precorrin 3B; Precorrin 4; Precorrin 8X; Precorrin 5; Hydrogenobyrinate a,c diamide; Cob(II)yrinate a,c diamide; Cob(I)yrinate a,c diamide; Adenosyl cobyrinate a,c diamide; Adenosyl cobyrinate hexaamide; Adenosyl cobinamide; Adenosyl cobinamide phosphate; Adenosine-GDP-cobinamide; Bacteriochlorophyll a; Bacteriochlorophyll b; Cobalt-sirohydrochlorin; Cobalt-precorrin 4; Cobalt-precorrin 6; Cobalt-dihydro-precorrin 6; Cobalt-precorrin 8; 15,16-Dihydrobiliverdin; 13(1)-Hydroxy-magnesium-protoporphyrin IX 13-monomethyl ester; 13(1)-Oxo-magnesium-protoporphyrin IX 13-monomethyl ester; Divinylprotochlorophyllide; Divinyl chlorophyllide a; Divinylchlorophyll a; Zn-Bacteriochlorophyll a; L-Threonine O-3-phosphate; Fe2+; Fe3+; Heme A; Heme O; Cobalt-precorrin 5A; Cobalt-precorrin 5B; Cobalt-precorrin 7; 7(1)-Hydroxychlorophyllide a; Chlorophyllide b; Cobalt-factor III; Pheophorbide a; Red chlorophyll catabolite; Pyropheophorbide a; Primary fluorescent chlorophyll catabolite; 7(1)-Hydroxychlorophyll a; 3-Vinylbacteriochlorophyllide a; 3-Hydroxyethylbacteriochlorophyllide a; 3-Hydroxyethylchlorophyllide a; Bacteriochlorophyllide a; Bacteriochlorophyllide b; 8-Ethyl-12-methyl-3-vinylbacteriochlorophyllide d; Bacteriochlorophyllide d; Bacteriochlorophyllide c; Bacteriochlorophyll d; Bacteriochlorophyll c; Ferritin; 5-Oxo-delta-bilirubin; Geranylgeranyl bacteriochlorophyllide a; Fe-coproporphyrin III; 8,12-Diethyl-3-vinylbacteriochlorophyllide d; 12-Ethyl-8-propyl-3-vinylbacteriochlorophyllide d; 12-Ethyl-8-isobutyl-3-vinylbacteriochlorophyllide d; 8-Ethyl-12-methylbacteriochlorophyllide d; 8,12-Diethylbacteriochlorophyllide d; 12-Ethyl-8-propylbacteriochlorophyllide d; 12-Ethyl-8-isobutylbacteriochlorophyllide d; Geranylgeranyl bacteriochlorophyllide b; Nickel-sirohydrochlorin; Nickel-sirohydrochlorin a,c-diamide; 15,17(3)-Seco-F430-17(3)-acid; Bacteriochlorophyllide e; Biliverdin-IX-delta; Biliverdin-IX-beta; 5-Hydroxybenzimidazole; 12,18-Didecarboxysiroheme; Dihydro-heme d1; Heme d1; 5-Methoxybenzimidazole; 5-Methoxy-6-methylbenzimidazole

Related pathways:
- Purine metabolism; Alanine, aspartate and glutamate metabolism; Glycine, serine and threonine metabolism; Riboflavin metabolism
